Organism: Arabidopsis thaliana
Source: MapMan bin assignment (MapMan store resource 532)

Protein factor (1):
AT5G57370

Protein factor (1):
AT3G05760

Protein factor (2):
- AT3G55930 (pre-mRNA-splicing factor)
- AT1G28060 (Pre-mRNA-splicing factor 3)

Protein factor (3):
AT4G22285, AT4G22350, AT4G22410

MapMan bin: RNA processing > pre-RNA splicing > U2-type-intron-specific major spliceosome > U4/U6 U5 small nuclear ribonucleoprotein particle (snRNP)
Identifier: 16.1.1.5
Parent bin: RNA processing > pre-RNA splicing > U2-type-intron-specific major spliceosome
Child terms with annotated genes: RNA processing > pre-RNA splicing > U2-type-intron-specific major spliceosome > U4/U6 U5 small nuclear ribonucleoprotein particle (snRNP) > protein factor (snRNP27) (1); RNA processing > pre-RNA splicing > U2-type-intron-specific major spliceosome > U4/U6 U5 small nuclear ribonucleoprotein particle (snRNP) > protein factor (SNU23) (1); RNA processing > pre-RNA splicing > U2-type-intron-specific major spliceosome > U4/U6 U5 small nuclear ribonucleoprotein particle (snRNP) > protein factor (PRPF3) (2); RNA processing > pre-RNA splicing > U2-type-intron-specific major spliceosome > U4/U6 U5 small nuclear ribonucleoprotein particle (snRNP) > protein factor (USP39) (3)
